Pathway: Quorum sensing - Caminicella sporogenes
KEGG pathway cspo02024
Organism: Caminicella sporogenes (Prokaryotes > Bacteria > Clostridia > Caminicella)
Projected from a reference pathway through KEGG orthologs, so not all of it need apply to this organism.
Class: Cellular Processes > Cellular community - prokaryotes

## Genes
* hfq (QNI18_10630): RNA chaperone Hfq [K03666]
* QNI18_06410: amino acid permease [K20265]
* QNI18_01655: Crp/Fnr family transcriptional regulator [K10914]
* ribD (QNI18_05120): bifunctional diaminohydroxyphosphoribosylaminopyrimidine deaminase/5-amino-6-(5-phosphoribosylamino)uracil reductase RibD [K11752; EC 3.5.4.26, 1.1.1.193]
* QNI18_01185: accessory gene regulator B family protein [K07813]
* QNI18_06440: peptide ABC transporter substrate-binding protein [K15580]
* QNI18_07050: peptide ABC transporter substrate-binding protein [K15580]
* QNI18_07030: ABC transporter permease [K15581]
* QNI18_07035: ABC transporter permease [K15582]
* QNI18_07040: ABC transporter ATP-binding protein [K15583]
* QNI18_07135: glutathione ABC transporter substrate-binding protein [K02035]
* QNI18_07140: ABC transporter permease [K02033]
* QNI18_07145: ABC transporter permease [K02034]
* QNI18_07150: ABC transporter ATP-binding protein [K02031]
* QNI18_07045: dipeptide ABC transporter ATP-binding protein [K02032]
* QNI18_07155: ATP-binding cassette domain-containing protein [K02032]
* QNI18_04475: YidC/Oxa1 family membrane protein insertase [K03217]
* secE (QNI18_03025): preprotein translocase subunit SecE [K03073]
* secG (QNI18_11775): preprotein translocase subunit SecG [K03075]
* secY (QNI18_02855): preprotein translocase subunit SecY [K03076]
* yajC (QNI18_08820): preprotein translocase subunit YajC [K03210]
* secA (QNI18_06195): preprotein translocase subunit SecA [K03070; EC 7.4.2.8]
* ftsY (QNI18_10150): signal recognition particle-docking protein FtsY [K03110]
* ffh (QNI18_10160): signal recognition particle protein [K03106; EC 3.6.5.4]
* QNI18_11360: response regulator transcription factor [K07692]
* spo0A (QNI18_09815): sporulation transcription factor Spo0A [K07699]
